One subsystem of EMBL GEMs Vibrio gazogenes ATCC 43942, a genome-scale metabolic model of Vibrio gazogenes ATCC 43942: 9 reactions and 7 genes.
The model file names no subsystems; reactions are grouped by the subsystem or pathway that their identifiers have in BiGG, VMH, KEGG or MetaCyc, so a group may be only a fragment of its pathway.

1. Alpha amylase, EC 3.2.1.1
   Starch → Dextrin  (extracellular space)
   Genes: WP_088134919.1

2. Beta glucosidase  cellobiose, EC 3.2.1.21, 3.2.1.74
   H2O + Cellobiose → 2 D-Glucose  (extracellular space)
   Genes: WP_088134578.1

3. Beta glucosidase  methyl alpha D glucoside, EC 3.2.1.21
   H2O + Alpha Methyl D glucoside → D-Glucose + Methanol  (extracellular space)
   Genes: WP_088134578.1

4. Beta glucosidase, EC 3.2.1.21
   H2O + Beta Methylglucoside → D-Glucose + Methanol  (extracellular space)
   Genes: WP_088134578.1

5. Glyoxalate carboligase, EC 4.1.1.47
   2 Glyoxylate + H+ → CO2 + 2 Hydroxy 3 oxopropanoate  (cytosol)

6. 2 hydroxy 3 oxopropionate reductase  NAD, EC 1.1.1, 1.1.1.60
   (R)-Glycerate + Nicotinamide adenine dinucleotide ⇌ H+ + Nicotinamide adenine dinucleotide - reduced + 2 Hydroxy 3 oxopropanoate  (cytosol)
   Genes: WP_021018945.1

7. Alpha N arabinofuranosidase
   3 H2O + Alpha L Arabinan → 3 L-Arabinose  (extracellular space)
   Genes: WP_088134448.1

8. Methyl cis aconitase
   2-Methylcitrate ⇌ Methylisocitrate  (cytosol)
   Genes: WP_088133053.1

9. Salicin 6 phosphate glucohydrolase, EC 3.2.1.86
   H2O + Salicin 6-phosphate → D-Glucose 6-phosphate + 2 Hydroxymethyl phenol  (cytosol)
   Genes: WP_021021362.1 or WP_088134728.1

Subsystem: Carbohydrates and related molecules